Glycogen metabolism in Thalassarche chlororhynchos

Class: Glycan biosynthesis. Proteins placed by automatic annotation (unreviewed entries).

Other members. Genes: Phka1 (THACHL_R11179, A0A7L3J2U0), Phka2_0 (THACHL_R12743, A0A7L3J3I7), Phka2_1 (THACHL_R10880, A0A7L3JC48)
